Organism: Methanohalophilus halophilus. Proteins placed by automatic annotation (unreviewed entries).

Sub-pathway: L-homoserine from L-aspartate
Step 1 of 3: aspartate kinase (EC 2.7.2.4). Genes: BHR79_02405 (A0A1L3Q0Y7)
  L-aspartate + ATP = 4-phospho-L-aspartate + ADP [RHEA:23776]
Step 2 of 3: aspartate-semialdehyde dehydrogenase (EC 1.2.1.11). Genes: asd (BHR79_07670, A0A1L3Q3C4)
  L-aspartate 4-semialdehyde + phosphate + NADP(+) = 4-phospho-L-aspartate + NADPH + H(+) [RHEA:24284]

Sub-pathway: O-acetyl-L-homoserine from L-homoserine
Step 1 of 1: homoserine O-acetyltransferase (EC 2.3.1.31). Genes: metXA (BHR79_01575, A0A1L3Q0A1)
  L-homoserine + acetyl-CoA = O-acetyl-L-homoserine + CoA [RHEA:13701]

Not placed at a step:
Other members. Genes: BHR79_00565 (A0A1L3PZR7)

Pathway: L-methionine biosynthesis via de novo pathway (amino-acid biosynthesis) in Methanohalophilus halophilus.
